Organism: Chenopodium quinoa
Source: MapMan bin assignment (MapMan store resource 546)

Genes assigned to this bin (4):
aur62032159-ra, aur62011121-ra, aur62036915-ra, aur62013370-ra

MapMan bin: RNA processing > pre-RNA splicing > U2-type-intron-specific major spliceosome > U4/U6 small nuclear ribonucleoprotein particle (snRNP) > protein factor (NHP2L1/SNU13)
Identifier: 16.1.1.3.4
Parent bin: RNA processing > pre-RNA splicing > U2-type-intron-specific major spliceosome > U4/U6 small nuclear ribonucleoprotein particle (snRNP)
